L-threonine biosynthesis in Imshaugia aleurites

Class: Amino-acid biosynthesis. Proteins placed by automatic annotation (unreviewed entries).

Sub-pathway: L-threonine from L-aspartate
Step 2 of 5: aspartate-semialdehyde dehydrogenase (EC 1.2.1.11). Genes: IMSHALPRED_002886 (A0A8H3PJH8)
  L-aspartate 4-semialdehyde + phosphate + NADP(+) = 4-phospho-L-aspartate + NADPH + H(+) [RHEA:24284]
Step 3 of 5: homoserine dehydrogenase (EC 1.1.1.3). Genes: IMSHALPRED_002879 (A0A8H3J6K1)
  L-homoserine + NADP(+) = L-aspartate 4-semialdehyde + NADPH + H(+) [RHEA:15761]

Not placed at a step:
Other members. Genes: THR4 (IMSHALPRED_008004, A0A8H3FVG2)
